luteolinidin 5-O-glucoside biosynthesis

Organism: Mimulus guttatus
Source: MguttatusCyc enzyme list, placed on PMN pathways by enzyme name (computationally predicted pathway/genome database)

Reaction steps:
1. (2S)-eriodictyol + NADPH + 2 H+ => luteoforol + NADP+ (EC 1.1.1.234; RXN-14422)
   no enzyme is linked to this step in the database
2. luteoforol + dioxygen + 2-oxoglutarate + H+ => luteolinidin + succinate + CO2 + 2 H2O (EC 1.14.20.-; RXN-14423)
   no enzyme is linked to this step in the database
3. UDP-α-D-glucose + luteolinidin => luteolinidin 5-O-glucoside + UDP + 2 H+ (EC 2.4.1.-; RXN-14424)
   enzyme: luteolinidin 5-O-glucosyltransferase, encoded by Migut.F00274

Genes (1): Migut.F00274

Identifier: PWY-7252
Pathway class: Anthocyanin Biosynthesis
Linked pathways: (2S)-eriodictyol -> luteolin biosynthesis
Expected taxonomic range: Viridiplantae
Expected taxonomic range: Viridiplantae
References: PMID 11402179, 15944692, 16832053, 12667486, 20458497

Summary (from the reference record of this pathway):
Anthocyanins can be divided in two groups, the common 3-hydroxyanthocyanins which bear a hydroxyl group at the 3-position of the C-ring and the rare 3-deoxyanthocyanidins which are lacking this hydroxyl group. 3-Deoxyanthocyanidins are found mostly in mosses and ferns and have been reported in higher plants especially in the New World angiosperm families Gesneriaceae and Bignoniaceae and some members of the Poaceae such as maize, sorghum and sugarcane. In the highly developed Gesneriaceae species the 3-deoxyanthocyanidins are mostly involved in providing orange-red to scarlet flower colors which have been discussed as attractants for bird pollinators. In addition, they are known to be induced as phytoalexins in response to pathogenic attacks in apple and sorghum [PMID 12667486]. The occurrence of the 3-deoxyanthocyanidins apigeninidin and luteolinidin (this pathway) has been reported from petals of Sinningia cardinalis and silk tissue of maize. Both 3-deoxyanthocyanidins are precursors to the corresponding 5-O-glucosides, i.e. apigeninidin 5-O-glucoside (see apigeninidin 5-O-glucoside biosynthesis) and luteolinidin 5-O-glucoside (this pathway) and the polymerized phlobaphenes in maize [PMID 11402179]. The first committed step of the pathway is the reduction of the respective flavanones forming flavan 4-ols. The structures of the flavan 4-ols have been questioned and a retrodihydrochalcone structure (2,4,4',6-tetrahydroxydihydrochalcone) proposed instead. However, further research is needed to address this question in more detail. Eriodictyol is the flavanone that starts the luteolinidin 5-O-glucoside biosynthesis. The flavanone 4-reductase catalyzing this reaction has been purified and characterized from Sinningia and maize. It could be demonstrated that the enzyme had a dual activity as it also accepted dihydroflavonols, hence acted as dihydroflavonol 4-reductase (DFR)/flavanone 4-reductase (FNR). The formation of 3-deoxyanthocyanins is influenced by the activity of the flavonoid 3-hydroxylase (F3H), an enzyme involved in the formation of 3-hydroxyanthocyanins, which also competes for the available flavanones. Is the F3H inhibited, e.g in prohexadione-calcium treated Malus [PMID 12667486] or naturally absent or suppressed in certain genotypes the flavanone 4-reductase directs the substrate flow towards the 3-deoxyanthocyanin biosynthesis as no flavan-3,4-diols are available for the dihydroflavonol 4-reductase to act on. The specific anthocyanidin synthase activity which converts the flavanones (here luteoforol) to the 3-deoxyanthocyanidins, i.e. luteolinidin has been shown to be expressed in petals of Sinningia but has not yet been purified and characterized. The final step in the pathway is the formation of the 5-O-glucosides which is catalyzed by the 3-deoxyanthocyanin 5-Oglucosyltransferase. This enzyme has been identified and biochemically characterized in petals of Sinningia cardinalis and shown to be very specific for the 3-deoxyanthocyanidins luteolinidin (this pathway) and apigeninidin because it did not accept any other flavonoid substrates (flavonols, flavones, flavanones, 3-hydroxyanthocyanidins) [PMID 20458497]. It has been classified as an UGT88 enzyme, a phylogenetic clade which involves anthocyanidin 5,3-O-glycosyltransferase (see rose anthocyanin biosynthesis I (via cyanidin 5-O-β-D-glucoside)) [PMID 15944692] and chalcone 4'-O-glucosyltransferase (see aurone biosynthesis) [PMID 16832053].
